Organism: Ruegeria denitrificans. Proteins placed by automatic annotation (unreviewed entries).

Member: 3-hydroxyacyl-CoA dehydrogenase (EC 1.1.1.35). Genes: fadJ (RUE5091_02787, A0A0P1ILF6)
  a (3S)-3-hydroxyacyl-CoA + NAD(+) = a 3-oxoacyl-CoA + NADH + H(+) [RHEA:22432]
Other members. Genes: echA8_5 (RUE5091_02681, A0A0P1ICD8)

Pathway: fatty acid beta-oxidation (lipid metabolism) in Ruegeria denitrificans.
